# Arachidonic acid metabolism - Formica exsecta (narrow-headed ant)
KEGG pathway fex00590
Organism: Formica exsecta (narrow-headed ant) (Eukaryotes > Animals > Insects > Hymenoptera)
Derived from the reference map by orthology, which does not show that the pathway is active here.
Class: Metabolism > Lipid metabolism

## Reactions
  Phosphatidylcholine <=> Arachidonate. Phosphatidylcholine + H2O <=> 1-Acyl-sn-glycero-3-phosphocholine + Arachidonate (R01317, EC 3.1.1.4). Catalysed by secretory phospholipase A2: 115233417, Pla2 (115233919), 115236588, GXIVsPLA2 (115239984), 115242465; calcium-independent phospholipase A2: iPLA2-VIA (115240740).
  Prostaglandin F2alpha => 15-Keto-prostaglandin F2alpha. Prostaglandin F2alpha + NAD+ <=> 15-Keto-prostaglandin F2alpha + NADH + H+ (R02683, EC 1.1.1.141). Catalysed by 15-hydroxyprostaglandin dehydrogenase (NAD): 115246410.
  Prostaglandin H2 <=> Prostaglandin E2 (R02265, EC 5.3.99.3). Catalysed by microsomal prostaglandin-E synthase 2: Su(P) (115235377); cytosolic prostaglandin-E synthase: p23 (115241673).
  Prostaglandin E2 => (5Z,13E)-11alpha-Hydroxy-9,15-dioxoprost-5,13-dienoate. Prostaglandin E2 + NAD+ <=> (5Z,13E)-11alpha-Hydroxy-9,15-dioxoprost-5,13-dienoate + NADH + H+ (R02580, EC 1.1.1.141). Catalysed by 15-hydroxyprostaglandin dehydrogenase (NAD): 115246410.
  (5Z,13E)-11alpha-Hydroxy-9,15-dioxoprost-5,13-dienoate => (5Z)-11alpha-Hydroxy-9,15-dioxoprostanoate. (5Z)-11alpha-Hydroxy-9,15-dioxoprostanoate + NAD+ <=> (5Z,13E)-11alpha-Hydroxy-9,15-dioxoprost-5,13-dienoate + NADH + H+ (R04556, EC 1.3.1.48). Catalysed by prostaglandin reductase 1: 115245548.
  (5Z,13E)-11alpha-Hydroxy-9,15-dioxoprost-5,13-dienoate => (5Z)-11alpha-Hydroxy-9,15-dioxoprostanoate. (5Z)-11alpha-Hydroxy-9,15-dioxoprostanoate + NADP+ <=> (5Z,13E)-11alpha-Hydroxy-9,15-dioxoprost-5,13-dienoate + NADPH + H+ (R04557, EC 1.3.1.48). Catalysed by prostaglandin reductase 1: 115245548.
  Prostaglandin E2 => Prostaglandin F2alpha. Prostaglandin F2alpha + NADP+ <=> Prostaglandin E2 + NADPH + H+ (R02581, EC 1.1.1.184, 1.1.1.189). Catalysed by carbonyl reductase 1: 115233986.
  Prostaglandin H2 <=> Prostaglandin D2 (R02266, EC 5.3.99.2). Catalysed by prostaglandin-H2 D-isomerase / glutathione transferase: 115236370, 115236371, 115236372, 115236373, 115242081.
  15(S)-HPETE => (15S)-15-Hydroxy-5,8,11-cis-13-trans-eicosatetraenoate. 2 Glutathione + 15(S)-HPETE <=> Glutathione disulfide + (15S)-15-Hydroxy-5,8,11-cis-13-trans-eicosatetraenoate + H2O (R07035, EC 1.11.1.12). Catalysed by phospholipid-hydroperoxide glutathione peroxidase: 115245404.
  Leukotriene A4 => Leukotriene B4. Leukotriene A4 + H2O <=> Leukotriene B4 (R03057, EC 3.3.2.6). Catalysed by leukotriene-A4 hydrolase: 115241397.
  Leukotriene B4 => 12-Keto-leukotriene B4. Leukotriene B4 + NAD+ <=> 12-Keto-leukotriene B4 + H+ + NADH (R03863, EC 1.3.1.48). Catalysed by prostaglandin reductase 1: 115245548.
  Leukotriene B4 => 12-Keto-leukotriene B4. Leukotriene B4 + NADP+ <=> 12-Keto-leukotriene B4 + H+ + NADPH (R03864, EC 1.3.1.48). Catalysed by prostaglandin reductase 1: 115245548.
  Leukotriene C4 => Leukotriene D4. Leukotriene C4 + H2O <=> Leukotriene D4 + L-Glutamate (R09875, EC 3.4.19.14). Catalysed by gamma-glutamyltranspeptidase / glutathione hydrolase / leukotriene-C4 hydrolase: 115239957, 115244258.
  5(S)-HPETE => 5(S)-HETE. 2 Glutathione + 5(S)-HPETE <=> Glutathione disulfide + 5(S)-HETE + H2O (R07034, EC 1.11.1.12). Catalysed by phospholipid-hydroperoxide glutathione peroxidase: 115245404.
  12(S)-HPETE => 12(S)-HETE. 2 Glutathione + 12(S)-HPETE <=> Glutathione disulfide + 12(S)-HETE + H2O (R13043, EC 1.11.1.12). Catalysed by phospholipid-hydroperoxide glutathione peroxidase: 115245404.
